Glycerophospholipid metabolism in Synergistes jonesii

Class: Membrane lipid metabolism. Proteins placed by automatic annotation (unreviewed entries).

Member: glycerol-3-phosphate dehydrogenase [NAD(P)(+)] (EC 1.1.1.94); glycerol-3-phosphate dehydrogenase (NAD(+)) (EC 1.1.1.8). Genes: gpsA (EH55_04650, A0A073IRU4)
  sn-glycerol 3-phosphate + NAD(+) = dihydroxyacetone phosphate + NADH + H(+) [RHEA:11092]
  sn-glycerol 3-phosphate + NADP(+) = dihydroxyacetone phosphate + NADPH + H(+) [RHEA:11096]
